Photosystem I in Brevibacillus brevis NBRC 100599

Genome GCF_000010165.1 (Bacilli); 1 of 17 orthologous groups present.

- Ycf37, Photosystem I assembly protein Ycf37, contains TPR repeats (COG5714): BBR47_RS29800 (WP_015891856.1, 1139 aa)
Not found in this genome: PsaA (COG5701), PsaB (COG5702), PsaC (COG5703), PsaD (COG5704), PsaE (COG5705), PsaF (COG5706), PsaI (COG5707), PsaJ (COG5708), PsaK (COG5709), PsaL (COG5710), PsaM (COG5711), Ycf4 (COG5712), Ycf3 (COG5713), Ycf33 (COG5715), LHCA5 (COG5743), PsaX (COG5745)
